Multi-process regulation > phosphatidylinositol and inositol phosphate system > degradation > SAC phosphoinositide phosphatase activities > SAC-group-III phosphoinositide phosphatase
Punica granatum, MapMan bin assignment (PLAZA 5.0)

Identifier: 27.5.2.7.3
Parent bin: Multi-process regulation > phosphatidylinositol and inositol phosphate system > degradation > SAC phosphoinositide phosphatase activities

Genes assigned to this bin (1):
- PGR042G2498
